Organism: Physcomitrium patens
Source: MapMan bin assignment (MapMan store resource 542)

Genes assigned to this bin (3):
- pp3c11_11760v3.1
- pp3c7_8810v3.1
- pp3s46_240v3.1

MapMan bin: Amino acid metabolism > glutamate group amino acid biosynthesis > glutamate-derived amino acids > arginine > carbamoyl phosphate synthetase heterodimer > small subunit
Identifier: 4.1.1.2.1.2
Parent bin: Amino acid metabolism > glutamate group amino acid biosynthesis > glutamate-derived amino acids > arginine > carbamoyl phosphate synthetase heterodimer
